Pyridoxal 5'-phosphate salvage in Fusarium circinatum

Class: Cofactor metabolism. Proteins placed by automatic annotation (unreviewed entries).

Other members. Genes: FCIRC_12576 (A0A8H5WHZ8), FCIRC_5614 (A0A8H5X2Y0)
